Peptidoglycan biosynthesis - Paenibacillus lautus
KEGG pathway plw00550
Organism: Paenibacillus lautus (Prokaryotes > Bacteria > Bacilli > Paenibacillus)
Projected from a reference pathway through KEGG orthologs, so not all of it need apply to this organism.
Class: Metabolism > Glycan biosynthesis and metabolism

Peptidoglycan is a macromolecule made of long aminosugar strands cross-linked by short peptides. It forms the cell wall in bacteria surrounding the cytoplasmic membrane. The glycan strands are typically comprised of repeating N-acetylglucosamine (GlcNAc) and N-acetylmuramic acid (MurNAc) disaccharides. Each MurNAc is linked to a peptide of three to five amino acid residues. Disaccharide subunits are first assembled on the cytoplasmic side of the bacterial membrane on a polyisoprenoid anchor (lipid I and II). Polymerization of disaccharide subunits by transglycosylases and cross-linking of glycan strands by transpeptidases occur on the other side of the membrane. Bacterial cell wall biosynthesis inhibitors form a major class of antibiotics.

Reactions:
- UDP-N-acetyl-alpha-D-glucosamine => UDP-N-acetyl-3-(1-carboxyvinyl)-D-glucosamine. Phosphoenolpyruvate + UDP-N-acetyl-alpha-D-glucosamine <=> UDP-N-acetyl-3-(1-carboxyvinyl)-D-glucosamine + Orthophosphate (R00660, EC 2.5.1.7). Catalysed by UDP-N-acetylglucosamine 1-carboxyvinyltransferase: murA (D5F53_00340), murA (D5F53_20550), D5F53_28985.
- UDP-N-acetyl-3-(1-carboxyvinyl)-D-glucosamine => UDP-N-acetylmuramate. UDP-N-acetylmuramate + NAD+ <=> UDP-N-acetyl-3-(1-carboxyvinyl)-D-glucosamine + NADH + H+ (R03191, EC 1.3.1.98). Catalysed by UDP-N-acetylmuramate dehydrogenase: D5F53_10410, D5F53_20555.
- UDP-N-acetylmuramate => UDP-N-acetylmuramoyl-L-alanine. ATP + UDP-N-acetylmuramate + L-Alanine <=> ADP + Orthophosphate + UDP-N-acetylmuramoyl-L-alanine (R03193, EC 6.3.2.8). Catalysed by UDP-N-acetylmuramate--alanine ligase: D5F53_22080.
- UDP-N-acetylmuramoyl-L-alanine => UDP-N-acetylmuramoyl-L-alanyl-D-glutamate. ATP + UDP-N-acetylmuramoyl-L-alanine + D-Glutamate <=> ADP + Orthophosphate + UDP-N-acetylmuramoyl-L-alanyl-D-glutamate (R02783, EC 6.3.2.9). Catalysed by UDP-N-acetylmuramoylalanine--D-glutamate ligase: D5F53_20570.
- UDP-N-acetylmuramoyl-L-alanyl-gamma-D-glutamyl-L-lysine + D-Alanyl-D-alanine => UDPMurNAc(oyl-L-Ala-D-gamma-Glu-L-Lys-D-Ala-D-Ala). ATP + UDP-N-acetylmuramoyl-L-alanyl-gamma-D-glutamyl-L-lysine + D-Alanyl-D-alanine <=> ADP + Orthophosphate + UDPMurNAc(oyl-L-Ala-D-gamma-Glu-L-Lys-D-Ala-D-Ala) (R04573, EC 6.3.2.10). Catalysed by UDP-N-acetylmuramoyl-tripeptide--D-alanyl-D-alanine ligase: D5F53_20580.
- UDPMurNAc(oyl-L-Ala-D-gamma-Glu-L-Lys-D-Ala-D-Ala) + di-trans,poly-cis-Undecaprenyl phosphate => MurAc(oyl-L-Ala-D-gamma-Glu-L-Lys-D-Ala-D-Ala)-diphospho-undecaprenol. UDPMurNAc(oyl-L-Ala-D-gamma-Glu-L-Lys-D-Ala-D-Ala) + di-trans,poly-cis-Undecaprenyl phosphate <=> UMP + MurAc(oyl-L-Ala-D-gamma-Glu-L-Lys-D-Ala-D-Ala)-diphospho-undecaprenol (R05629, EC 2.7.8.13). Catalysed by phospho-N-acetylmuramoyl-pentapeptide-transferase: mraY (D5F53_17050), D5F53_20575.
- MurAc(oyl-L-Ala-D-gamma-Glu-L-Lys-D-Ala-D-Ala)-diphospho-undecaprenol => Undecaprenyl-diphospho-N-acetylmuramoyl-(N-acetylglucosamine)-L-alanyl-gamma-D-glutamyl-L-lysyl-D-alanyl-D-alanine. MurAc(oyl-L-Ala-D-gamma-Glu-L-Lys-D-Ala-D-Ala)-diphospho-undecaprenol + UDP-N-acetyl-alpha-D-glucosamine <=> Undecaprenyl-diphospho-N-acetylmuramoyl-(N-acetylglucosamine)-L-alanyl-gamma-D-glutamyl-L-lysyl-D-alanyl-D-alanine + UDP (R05662, EC 2.4.1.227). Catalysed by UDP-N-acetylglucosamine--N-acetylmuramyl-(pentapeptide) pyrophosphoryl-undecaprenol N-acetylglucosamine transferase: murG (D5F53_20560).
- UDP-N-acetylmuramoyl-L-alanyl-D-glutamate => UDP-N-acetylmuramoyl-L-alanyl-gamma-D-glutamyl-meso-2,6-diaminopimelate. ATP + UDP-N-acetylmuramoyl-L-alanyl-D-glutamate + meso-2,6-Diaminoheptanedioate <=> ADP + Orthophosphate + UDP-N-acetylmuramoyl-L-alanyl-gamma-D-glutamyl-meso-2,6-diaminopimelate (R02788, EC 6.3.2.13). Catalysed by UDP-N-acetylmuramoyl-L-alanyl-D-glutamate--2,6-diaminopimelate ligase: D5F53_10590, D5F53_20585, D5F53_32975.
- UDP-N-acetylmuramoyl-L-alanyl-gamma-D-glutamyl-meso-2,6-diaminopimelate + D-Alanyl-D-alanine => UDP-N-acetylmuramoyl-L-alanyl-D-glutamyl-6-carboxy-L-lysyl-D-alanyl-D-alanine. ATP + UDP-N-acetylmuramoyl-L-alanyl-gamma-D-glutamyl-meso-2,6-diaminopimelate + D-Alanyl-D-alanine <=> ADP + Orthophosphate + UDP-N-acetylmuramoyl-L-alanyl-D-glutamyl-6-carboxy-L-lysyl-D-alanyl-D-alanine (R04617, EC 6.3.2.10). Catalysed by UDP-N-acetylmuramoyl-tripeptide--D-alanyl-D-alanine ligase: D5F53_20580.
- UDP-N-acetylmuramoyl-L-alanyl-D-glutamyl-6-carboxy-L-lysyl-D-alanyl-D-alanine + di-trans,poly-cis-Undecaprenyl phosphate => Undecaprenyl-diphospho-N-acetylmuramoyl-L-alanyl-D-glutamyl-meso-2,6-diaminopimeloyl-D-alanyl-D-alanine. UDP-N-acetylmuramoyl-L-alanyl-D-glutamyl-6-carboxy-L-lysyl-D-alanyl-D-alanine + di-trans,poly-cis-Undecaprenyl phosphate <=> UMP + Undecaprenyl-diphospho-N-acetylmuramoyl-L-alanyl-D-glutamyl-meso-2,6-diaminopimeloyl-D-alanyl-D-alanine (R05630, EC 2.7.8.13). Catalysed by phospho-N-acetylmuramoyl-pentapeptide-transferase: mraY, D5F53_20575.
- Undecaprenyl-diphospho-N-acetylmuramoyl-L-alanyl-D-glutamyl-meso-2,6-diaminopimeloyl-D-alanyl-D-alanine => Undecaprenyl-diphospho-N-acetylmuramoyl-(N-acetylglucosamine)-L-alanyl-D-glutamyl-meso-2,6-diaminopimeloyl-D-alanyl-D-alanine. Undecaprenyl-diphospho-N-acetylmuramoyl-L-alanyl-D-glutamyl-meso-2,6-diaminopimeloyl-D-alanyl-D-alanine + UDP-N-acetyl-alpha-D-glucosamine <=> Undecaprenyl-diphospho-N-acetylmuramoyl-(N-acetylglucosamine)-L-alanyl-D-glutamyl-meso-2,6-diaminopimeloyl-D-alanyl-D-alanine + UDP (R05032, EC 2.4.1.227). Catalysed by UDP-N-acetylglucosamine--N-acetylmuramyl-(pentapeptide) pyrophosphoryl-undecaprenol N-acetylglucosamine transferase: murG.
- UDP-N-acetyl-3-(1-carboxyvinyl)-D-glucosamine => UDP-N-acetylmuramate. UDP-N-acetylmuramate + NADP+ <=> UDP-N-acetyl-3-(1-carboxyvinyl)-D-glucosamine + NADPH + H+ (R03192, EC 1.3.1.98). Catalysed by UDP-N-acetylmuramate dehydrogenase: D5F53_10410, D5F53_20555.
- D-Alanine <=> D-Alanyl-D-alanine. ATP + 2 D-Alanine <=> ADP + Orthophosphate + D-Alanyl-D-alanine (R01150, EC 6.3.2.4). Catalysed by D-alanine-D-alanine ligase: D5F53_06875, D5F53_25260.
- di-trans,poly-cis-Undecaprenol => di-trans,poly-cis-Undecaprenyl phosphate. ATP + di-trans,poly-cis-Undecaprenol <=> ADP + di-trans,poly-cis-Undecaprenyl phosphate (R05626, EC 2.7.1.66). Catalysed by undecaprenol kinase: D5F53_20825.
- trans,trans-Farnesyl diphosphate => di-trans,poly-cis-Undecaprenyl diphosphate. trans,trans-Farnesyl diphosphate + 8 Isopentenyl diphosphate <=> di-trans,poly-cis-Undecaprenyl diphosphate + 8 Diphosphate (R06447, EC 2.5.1.31). Catalysed by undecaprenyl diphosphate synthase: D5F53_09485.
- di-trans,poly-cis-Undecaprenyl diphosphate => di-trans,poly-cis-Undecaprenyl phosphate. di-trans,poly-cis-Undecaprenyl diphosphate + H2O <=> di-trans,poly-cis-Undecaprenyl phosphate + Orthophosphate (R05627, EC 3.6.1.27). Catalysed by undecaprenyl-diphosphatase: D5F53_03565, D5F53_05085, D5F53_25590.

Other genes on the map:
- D5F53_17875: PBP1A family penicillin-binding protein [K12555; EC 2.4.99.28, 3.4.16.4]
- D5F53_29430: PBP1A family penicillin-binding protein [K21464; EC 2.4.99.28, 3.4.16.4]
- ftsW (D5F53_20025): putative lipid II flippase FtsW [K03588; EC 2.4.99.28]
- spoVE (D5F53_20565): stage V sporulation protein E [K03588; EC 2.4.99.28]
- D5F53_00220: rod shape-determining protein RodA [K05837; EC 2.4.99.28]
- D5F53_00225: rod shape-determining protein RodA [K05837; EC 2.4.99.28]
- D5F53_20595: PASTA domain-containing protein [K08724]
- D5F53_20590: stage V sporulation protein D [K08384]
- D5F53_18855: D-alanyl-D-alanine carboxypeptidase [K07258; EC 3.4.16.4]
- D5F53_18945: D-alanyl-D-alanine carboxypeptidase [K07258; EC 3.4.16.4]
- D5F53_29555: D-alanyl-D-alanine carboxypeptidase [K07258; EC 3.4.16.4]
- D5F53_30120: D-alanyl-D-alanine carboxypeptidase [K07258; EC 3.4.16.4]
- D5F53_32965: D-alanyl-D-alanine carboxypeptidase [K07258; EC 3.4.16.4]
- D5F53_16305: D-alanyl-D-alanine carboxypeptidase family protein [K07260; EC 3.4.17.14]
- D5F53_17115: D-Ala-D-Ala carboxypeptidase VanY [K07260; EC 3.4.17.14]
- D5F53_26000: D-alanyl-D-alanine carboxypeptidase family protein [K07260; EC 3.4.17.14]
- D5F53_20070: carboxypeptidase [K03693]
